16bestgem Pythium ultimum: complex N-linked glycan biosynthesis (vertebrates)
Organism: Globisporangium ultimum
3 reactions and 5 genes.

1. GnTIV
   UDP-N-acetyl-α-D-glucosamine + Man3(GlcNAc)4-[protein] => a {β-D-GlcNAc-(1→2)-[β-D-GlcNAc-(1→4)]-α-D-Man-(1→3)-[β-D-GlcNAc-(1→2)-α-D-Man-(1→6)]-β-D-Man-(1→4)-β-D-GlcNAc-(1→4)-β-D-GlcNAc}-N-Asn-[protein] + UDP + H+  (cytosol)
   Genes: (PYU1_T006941) or (PYU1_T011504)

2. (1->3)-(1->6)-mannosyl-oligosaccharide alpha-D-mannohydrolase
   2 H2O + Man5(GlcNAc)3-[protein] => Man3(GlcNAc)3-[protein] + 2 α-D-mannopyranose  (cytosol)
   Genes: PYU1_T010978

3. beta-N-acetylglucosaminylglycopeptide beta-1,4-galactosyltransferase
   4 UDP-α-D-galactose + a {β-D-GlcNAc-(1→2)-[β-D-GlcNAc-(1→4)]-α-D-Man-(1→3)-[β-D-GlcNAc-(1→2)-[β-D-GlcNAc-(1→6)]-α-D-Man-(1→6)]-β-D-Man-(1→4)-β-D-GlcNAc-(1→4)-β-D-GlcNAc}-N-Asn-[protein] => a {β-D-Gal-(1→4)-β-D-GlcNAc-(1→2)-[β-D-Gal-(1→4)-β-D-GlcNAc-(1→4)]-α-D-Man-(1→3)-[β-D-Gal-(1→4)-β-D-GlcNAc-(1→2)-[β-D-Gal-(1→4)-β-D-GlcNAc-(1→6)]-α-D-Man-(1→6)]-β-D-Man-(1→4)-β-D-GlcNAc-(1→4)-β-D-GlcNAc}-N-Asn-[protein] + 4 UDP + 4 H+  (cytosol)
   Genes: (PYU1_T000049) or (PYU1_T000051)

Genes: PYU1_T006941, PYU1_T011504, PYU1_T010978, PYU1_T000049, PYU1_T000051